1,6-anhydro-N-acetylmuramate degradation in Marinimicrobium koreense

Class: Amino-sugar metabolism. Proteins placed by automatic annotation (unreviewed entries).

Member: anhydro-N-acetylmuramic acid kinase (EC 2.7.1.170). Genes: anmK (EDC38_2529, A0A3N1NTK4)
  1,6-anhydro-N-acetyl-beta-muramate + ATP + H2O = N-acetyl-D-muramate 6-phosphate + ADP + H(+) [RHEA:24952]
